Organism: Lotus japonicus
Source: MapMan bin assignment (PLAZA 5.0)

Genes assigned to this bin (5):
LjContig00576g0014419, Lj2g0021665, Lj2g0021371, LjContig00575g0004232, Lj4g0011706

MapMan bin: Chromatin organisation > nucleosome remodeling > SWI/SNF chromatin remodeling complexes > core modules > component BSH
Identifier: 12.4.1.1.5
Parent bin: Chromatin organisation > nucleosome remodeling > SWI/SNF chromatin remodeling complexes > core modules
